NAD Metabolism in Tepidimonas fonticaldi PL17
Subsystem of EMBL GEMs Tepidimonas fonticaldi PL17, a genome-scale metabolic model of Tepidimonas fonticaldi PL17. It holds 4 reactions and 3 genes.
The model file names no subsystems; reactions are grouped by the subsystem or pathway that their identifiers have in BiGG, VMH, KEGG or MetaCyc, so a group may be only a fragment of its pathway.

1. Nicotinate-mononucleotide adenylyltransferase (NADS2), EC 6.3.5.1
   ATP + Deamino-NAD+ + L-Glutamine + H2O → AMP + L-Glutamate + H+ + NAD+ + Diphosphate  (cytosol)
   Genes: WP_068609416.1

2. Nicotinamide ribonucleotide phosphohydrolase (NMNHYD), EC 3.1.3.5
   H2O + NMN → Phosphate + N Ribosylnicotinamide C11H15N2O5  (cytosol)
   Genes: WP_068610443.1 or WP_068610570.1

3. Nicotinate D-ribonucleotide synthase (ATP) (NICRNS), EC 2.7.1.173
   ATP + Nicotinate D-ribonucleoside → ADP + H+ + Nicotinate D-ribonucleotide  (cytosol)
   Genes: WP_068610443.1 or WP_068610570.1

4. 5'-nucleotidase (NT5C), EC 3.1.3.5
   H2O + Nicotinate D-ribonucleotide → Phosphate + Nicotinate D-ribonucleoside  (cytosol)